Pathway: Pentose phosphate pathway - Glutamicibacter protophormiae
KEGG pathway gpr00030
Organism: Glutamicibacter protophormiae (Prokaryotes > Bacteria > Actinomycetota > Glutamicibacter)
Derived from the reference map by orthology, which does not show that the pathway is active here.
Only part of this genome's gene assignments is listed here.
Class: Metabolism > Carbohydrate metabolism

## Pentose phosphate pathway (Pentose phosphate cycle) (module M00004, complete in this genome)
1) beta-D-Glucose 6-phosphate => D-Glucono-1,5-lactone 6-phosphate. beta-D-Glucose 6-phosphate + NADP+ <=> D-Glucono-1,5-lactone 6-phosphate + NADPH + H+ (R02736, EC 1.1.1.363, 1.1.1.49). Catalysed by glucose-6-phosphate 1-dehydrogenase: JQN66_09895. Alternatively: beta-D-Glucose 6-phosphate + NAD+ <=> D-Glucono-1,5-lactone 6-phosphate + NADH + H+ (R10907, EC 1.1.1.363). Catalysed by glucose-6-phosphate 1-dehydrogenase: JQN66_09895.
2) D-Glucono-1,5-lactone 6-phosphate => 6-Phospho-D-gluconate. D-Glucono-1,5-lactone 6-phosphate + H2O <=> 6-Phospho-D-gluconate (R02035, EC 3.1.1.31). Catalysed by 6-phosphogluconolactonase: pgl (JQN66_09905).
3) 6-Phospho-D-gluconate => D-Ribulose 5-phosphate. 6-Phospho-D-gluconate + NADP+ <=> D-Ribulose 5-phosphate + CO2 + NADPH + H+ (R01528, EC 1.1.1.44). Catalysed by 6-phosphogluconate dehydrogenase: gndA (JQN66_07930). Alternatively: 6-Phospho-D-gluconate + NAD+ <=> D-Ribulose 5-phosphate + CO2 + NADH + H+ (R10221, EC 1.1.1.343). Catalysed by 6-phosphogluconate dehydrogenase: gndA.
4) D-Ribulose 5-phosphate <=> D-Xylulose 5-phosphate (R01529, EC 5.1.3.1). Catalysed by ribulose-phosphate 3-epimerase: rpe (JQN66_10290).
5) From the product of step 3: D-Ribulose 5-phosphate <=> D-Ribose 5-phosphate. D-Ribose 5-phosphate <=> D-Ribulose 5-phosphate (R01056, EC 5.3.1.6). Catalysed by ribose 5-phosphate isomerase B: JQN66_09715.
6) D-Ribose 5-phosphate + D-Xylulose 5-phosphate <=> Sedoheptulose 7-phosphate + D-Glyceraldehyde 3-phosphate. Sedoheptulose 7-phosphate + D-Glyceraldehyde 3-phosphate <=> D-Ribose 5-phosphate + D-Xylulose 5-phosphate (R01641, EC 2.2.1.1). Catalysed by transketolase: JQN66_09880.
7) Sedoheptulose 7-phosphate + D-Glyceraldehyde 3-phosphate <=> D-Erythrose 4-phosphate + D-Fructose 6-phosphate (R08575, EC 2.2.1.2). Catalysed by transaldolase: tal (JQN66_09885).
8) D-Erythrose 4-phosphate + D-Xylulose 5-phosphate <=> D-Fructose 6-phosphate + D-Glyceraldehyde 3-phosphate. D-Fructose 6-phosphate + D-Glyceraldehyde 3-phosphate <=> D-Erythrose 4-phosphate + D-Xylulose 5-phosphate (R01067, EC 2.2.1.1). Catalysed by transketolase: JQN66_09880.
9) D-Fructose 6-phosphate <=> alpha-D-Glucose 6-phosphate. alpha-D-Glucose 6-phosphate <=> D-Fructose 6-phosphate (R13199, EC 5.3.1.9). Catalysed by glucose-6-phosphate isomerase: JQN66_09890.
10) alpha-D-Glucose 6-phosphate <=> beta-D-Glucose 6-phosphate (R02739, EC 5.3.1.9). Catalysed by glucose-6-phosphate isomerase: JQN66_09890.

## Formaldehyde assimilation, ribulose monophosphate pathway (module M00345, partly present)
1) D-Ribulose 5-phosphate + Formaldehyde <=> D-arabino-Hex-3-ulose 6-phosphate. Reaction R05338.
2) D-arabino-Hex-3-ulose 6-phosphate <=> D-Fructose 6-phosphate. Reaction R05339.
3) D-Fructose 6-phosphate => D-Fructose 1,6-bisphosphate. ATP + D-Fructose 6-phosphate <=> ADP + D-Fructose 1,6-bisphosphate (R00756, EC 2.7.1.11). Catalysed by ATP-dependent phosphofructokinase / diphosphate-dependent phosphofructokinase: JQN66_12180.
4) D-Fructose 1,6-bisphosphate <=> D-Glyceraldehyde 3-phosphate. D-Fructose 1,6-bisphosphate <=> Glycerone phosphate + D-Glyceraldehyde 3-phosphate (R01068, EC 4.1.2.13). Catalysed by fructose-bisphosphate aldolase, class II: fbaA (JQN66_01085).

## Further reactions
  D-Ribose 5-phosphate <=> 5-Phospho-alpha-D-ribose 1-diphosphate. ATP + D-Ribose 5-phosphate <=> AMP + 5-Phospho-alpha-D-ribose 1-diphosphate (R01049, EC 2.7.6.1). Catalysed by ribose-phosphate pyrophosphokinase: JQN66_04250.
  D-Fructose 6-phosphate <=> D-Fructose 1,6-bisphosphate. Diphosphate + D-Fructose 6-phosphate <=> Orthophosphate + D-Fructose 1,6-bisphosphate (R00764, EC 2.7.1.90). Catalysed by ATP-dependent phosphofructokinase / diphosphate-dependent phosphofructokinase: JQN66_12180.
  D-Fructose 1,6-bisphosphate => D-Fructose 6-phosphate. D-Fructose 1,6-bisphosphate + H2O <=> D-Fructose 6-phosphate + Orthophosphate (R00762, EC 3.1.3.11). Catalysed by fructose-1,6-bisphosphatase II: glpX (JQN66_04035).
  alpha-D-Glucose 6-phosphate <=> beta-D-Fructose 6-phosphate (R02740, EC 5.3.1.9). Catalysed by glucose-6-phosphate isomerase: JQN66_09890.
  D-Gluconic acid => 6-Phospho-D-gluconate. ATP + D-Gluconic acid <=> ADP + 6-Phospho-D-gluconate (R01737, EC 2.7.1.12). Catalysed by gluconokinase: JQN66_07915.
  D-Ribose <=> D-Ribose 5-phosphate. ATP + D-Ribose <=> ADP + D-Ribose 5-phosphate (R01051, EC 2.7.1.15). Catalysed by ribokinase: JQN66_14015.
  alpha-D-Ribose 1-phosphate <=> D-Ribose 5-phosphate (R01057, EC 5.4.2.2). Catalysed by phosphoglucomutase: JQN66_00325.
  2-Deoxy-D-ribose 5-phosphate <=> D-Glyceraldehyde 3-phosphate. 2-Deoxy-D-ribose 5-phosphate <=> D-Glyceraldehyde 3-phosphate + Acetaldehyde (R01066, EC 4.1.2.4). Catalysed by deoxyribose-phosphate aldolase: deoC (JQN66_04320).
  Deoxyribose <=> 2-Deoxy-D-ribose 5-phosphate. 2-Deoxy-D-ribose 5-phosphate + ADP <=> Deoxyribose + ATP (R02750, EC 2.7.1.15). Catalysed by ribokinase: JQN66_14015.

## Modules complete in this genome
  Pentose phosphate pathway (Pentose phosphate cycle) (M00004)
  PRPP biosynthesis, ribose-5P => PRPP (M00005)
  Pentose phosphate pathway, oxidative phase, glucose-6P => ribulose-5P (M00006)
  Pentose phosphate pathway, non-oxidative phase, fructose-6P => ribose-5P (M00007)
